KBase model GCF_000013565.1: Terpenoid backbone biosynthesis
Organism: Jannaschia sp. CCS1
14 reactions and 8 genes.
The model file names no subsystems; reactions are grouped by the subsystem or pathway that their identifiers have in BiGG, VMH, KEGG or MetaCyc, so a group may be only a fragment of its pathway.

1. dimethyallyl diphosphate:NADP+ oxidoreductase (rxn04996_c0), EC 1.17.1.2
   NADPH + H+ + 1-Hydroxy-2-methyl-2-butenyl 4-diphosphate -> H2O + NADP + DMAPP  (cytosol)
   Genes: JANN_RS02575

2. Isopentenyl-diphosphate delta3-delta2-isomerase (rxn00830_c0), EC 5.3.3.2
   Isopentenyldiphosphate <-> DMAPP  (cytosol)
   Genes: JANN_RS00845

3. Dimethylallyl-diphosphate:isopentenyl-diphosphate (rxn01213_c0), EC 2.5.1.1
   Isopentenyldiphosphate + DMAPP -> PPi + H+ + Geranyldiphosphate  (cytosol)
   Genes: JANN_RS00445 and JANN_RS00915

4. Geranyl-diphosphate:isopentenyl-diphosphate geranyltrans-transferase (rxn01466_c0), EC 2.5.1.10
   Isopentenyldiphosphate + Geranyldiphosphate -> PPi + H+ + Farnesyldiphosphate  (cytosol)
   Genes: JANN_RS00445 and JANN_RS00915

5. trans,trans-Farnesyl-diphosphate:isopentenyl-diphosphate farnesyltranstransferase (rxn01486_c0), EC 2.5.1.29
   Isopentenyldiphosphate + Farnesyldiphosphate -> PPi + H+ + Geranylgeranyl diphosphate  (cytosol)
   Genes: JANN_RS00915

6. Undecaprenyl diphosphate synthase (rxn09345_c0), EC 2.5.1.31
   8 Isopentenyldiphosphate + Farnesyldiphosphate <-> 8 PPi + 8 H+ + Bactoprenyl diphosphate  (cytosol)
   Genes: JANN_RS12435

7. (2E,6E)-farnesyl-diphosphate:isopentenyl-diphosphate farnesyltranstransferase (adding 3 isopentenyl units) (rxn13477_c0), EC 2.5.1.83
   3 Isopentenyldiphosphate + Farnesyldiphosphate -> 3 PPi + 3 H+ + all-trans-Hexaprenyl diphosphate  (cytosol)

8. 1-Deoxy-D-xylulose-5-phosphate isomeroreductase (rxn03958_c0), EC 1.1.1.267
   NADP + 2-C-methyl-D-erythritol4-phosphate <-> NADPH + H+ + 1-deoxy-D-xylulose5-phosphate  (cytosol)
   Genes: JANN_RS12425

9. 1-hydroxy-2-methyl-2-(E)-butenyl 4-diphosphate reductase (dmpp) (rxn08352_c0), EC 1.17.1.2
   NADH + H+ + 1-Hydroxy-2-methyl-2-butenyl 4-diphosphate -> H2O + NAD + DMAPP  (cytosol)
   Genes: JANN_RS02575

10. isopentenyl-diphosphate:NAD+ oxidoreductase (rxn08756_c0), EC 1.17.1.2
   NADH + H+ + 1-Hydroxy-2-methyl-2-butenyl 4-diphosphate -> H2O + NAD + Isopentenyldiphosphate  (cytosol)
   Genes: JANN_RS02575

11. CTP: 2-C-Methyl-D-erythritol 4-phosphate cytidylyltransferase (rxn03907_c0), EC 2.7.7.60
   CTP + 2-C-methyl-D-erythritol4-phosphate <-> PPi + 4--cytidine5-diphospho-2-C-methyl-D-erythritol  (cytosol)
   Genes: JANN_RS11320

12. ATP:4-(Cytidine 5'-diphospho)-2-C-methyl-D-erythritol 2-phosphotransferase (rxn03908_c0), EC 2.7.1.148
   ATP + 4--cytidine5-diphospho-2-C-methyl-D-erythritol <-> ADP + H+ + 2-phospho-4--cytidine5-diphospho-2-C-methyl-D-erythritol  (cytosol)
   Genes: JANN_RS02475

13. 2-Phospho-4-(cytidine 5'-diphospho)-2-C-methyl-D-erythritol CMP-lyase (cyclizing) (rxn03910_c0), EC 4.6.1.12
   2-phospho-4--cytidine5-diphospho-2-C-methyl-D-erythritol <-> CMP + 2-C-methyl-D-erythritol2-4-cyclodiphosphate  (cytosol)
   Genes: JANN_RS11320

14. isopentenyl-diphosphate:NAD(P)+ oxidoreductase (rxn04113_c0), EC 1.17.1.2
   NADPH + H+ + 1-Hydroxy-2-methyl-2-butenyl 4-diphosphate -> H2O + NADP + Isopentenyldiphosphate  (cytosol)
   Genes: JANN_RS02575